Glutathione metabolism in Xiphophorus couchianus

Class: Sulfur metabolism. Proteins placed by automatic annotation (unreviewed entries).

Member: gamma-glutamyltransferase (EC 2.3.2.2); glutathione gamma-glutamate hydrolase (EC 3.4.19.13). Genes: ENSXCOG00000015577.1 (A0A3B5MB13)
  an N-terminal (5-L-glutamyl)-[peptide] + an alpha-amino acid = 5-L-glutamyl amino acid + an N-terminal L-alpha-aminoacyl-[peptide] [RHEA:23904]
  glutathione + H2O = L-cysteinylglycine + L-glutamate [RHEA:28807]
  an S-substituted glutathione + H2O = an S-substituted L-cysteinylglycine + L-glutamate [RHEA:59468]
Member: glutathione gamma-glutamate hydrolase (EC 3.4.19.13); gamma-glutamyltransferase (EC 2.3.2.2). Genes: ENSXCOG00000008007.1 (A0A3B5LS13)
  glutathione + H2O = L-cysteinylglycine + L-glutamate [RHEA:28807]
  an N-terminal (5-L-glutamyl)-[peptide] + an alpha-amino acid = 5-L-glutamyl amino acid + an N-terminal L-alpha-aminoacyl-[peptide] [RHEA:23904]
  an S-substituted glutathione + H2O = an S-substituted L-cysteinylglycine + L-glutamate [RHEA:59468]
Member: glutathione gamma-glutamate hydrolase (EC 3.4.19.13); gamma-glutamyltransferase (EC 2.3.2.2). Genes: ENSXCOG00000004517.1 (A0A3B5L4S8)
  glutathione + H2O = L-cysteinylglycine + L-glutamate [RHEA:28807]
  an S-substituted glutathione + H2O = an S-substituted L-cysteinylglycine + L-glutamate [RHEA:59468]
  an N-terminal (5-L-glutamyl)-[peptide] + an alpha-amino acid = 5-L-glutamyl amino acid + an N-terminal L-alpha-aminoacyl-[peptide] [RHEA:23904]
